Cell cycle organisation > mitosis and meiosis > chromatin condensation > condensin I complex > component CAP-G
Asparagus officinalis, MapMan bin assignment (PLAZA 5.0)

Identifier: 13.3.1.2.2
Parent bin: Cell cycle organisation > mitosis and meiosis > chromatin condensation > condensin I complex

Genes assigned to this bin (2):
- evm.TU.AsparagusV1_06.536.V1.1
- evm.TU.AsparagusV1_06.499.V1.1
